Seita.1G351800 targets (part 2 of 3)
Setaria italica, PlantRegMap

Method: promoter scan with the factor's binding motif, no further support

Genes with the motif in their promoter, continued:
Seita.3G324300, Seita.3G324700, Seita.3G324800, Seita.3G326000, Seita.3G326400, Seita.3G326600, Seita.3G327200, Seita.3G327300, Seita.3G328100, Seita.3G328200, Seita.3G328500, Seita.3G328600, Seita.3G330400, Seita.3G332300, Seita.3G333000, Seita.3G333300, Seita.3G333900, Seita.3G334100, Seita.3G334200, Seita.3G334300, Seita.3G334600, Seita.3G335200, Seita.3G335500, Seita.3G335600, Seita.3G335900,
Seita.3G336300, Seita.3G336500, Seita.3G336700, Seita.3G337000, Seita.3G337100, Seita.3G337900, Seita.3G340500, Seita.3G340600, Seita.3G341700, Seita.3G341800, Seita.3G342400, Seita.3G342800, Seita.3G343700, Seita.3G343800, Seita.3G343900, Seita.3G344700, Seita.3G345500, Seita.3G345600, Seita.3G345800, Seita.3G346600, Seita.3G347000, Seita.3G348700, Seita.3G350700, Seita.3G354600, Seita.3G354900,
Seita.3G355800, Seita.3G356300, Seita.3G356600, Seita.3G357300, Seita.3G358300, Seita.3G358900, Seita.3G359800, Seita.3G360200, Seita.3G360300, Seita.3G361500, Seita.3G361800, Seita.3G362200, Seita.3G362600, Seita.3G364500, Seita.3G365500, Seita.3G366500, Seita.3G366600, Seita.3G366700, Seita.3G367800, Seita.3G368100, Seita.3G368400, Seita.3G369900, Seita.3G370400, Seita.3G370600, Seita.3G370800,
Seita.3G370900, Seita.3G371100, Seita.3G371300, Seita.3G371400, Seita.3G371500, Seita.3G371900, Seita.3G372400, Seita.3G372900, Seita.3G374400, Seita.3G374500, Seita.3G374800, Seita.3G375100, Seita.3G375700, Seita.3G376000, Seita.3G376600, Seita.3G376700, Seita.3G376800, Seita.3G376900, Seita.3G377300, Seita.3G377400, Seita.3G377900, Seita.3G378000, Seita.3G378100, Seita.3G378200, Seita.3G378600,
Seita.3G378800, Seita.3G379900, Seita.3G380800, Seita.3G381100, Seita.3G381300, Seita.3G381400, Seita.3G381600, Seita.3G382400, Seita.3G382800, Seita.3G383400, Seita.3G383600, Seita.3G383700, Seita.3G383900, Seita.3G384100, Seita.3G384400, Seita.3G384500, Seita.3G384600, Seita.3G385100, Seita.3G385600, Seita.3G385800, Seita.3G385900, Seita.3G386100, Seita.3G387000, Seita.3G387100, Seita.3G387700,
Seita.3G388100, Seita.3G388200, Seita.3G388800, Seita.3G389300, Seita.3G389600, Seita.3G390100, Seita.3G390500, Seita.3G390600, Seita.3G392700, Seita.3G393600, Seita.3G394700, Seita.3G394800, Seita.3G395100, Seita.3G396500, Seita.3G397000, Seita.3G397600, Seita.3G398000, Seita.3G398800, Seita.3G399000, Seita.3G399400, Seita.3G399500, Seita.3G399600, Seita.3G399700, Seita.3G399800, Seita.3G400800,
Seita.3G401200, Seita.3G402800, Seita.3G403300, Seita.3G404100, Seita.3G405100, Seita.3G405200, Seita.3G405400, Seita.3G405700, Seita.3G406500, Seita.3G406800, Seita.3G408400, Seita.3G408500, Seita.3G408700, Seita.4G000300, Seita.4G000500, Seita.4G000700, Seita.4G001500, Seita.4G001800, Seita.4G002500, Seita.4G002700, Seita.4G002800, Seita.4G002900, Seita.4G003800, Seita.4G004100, Seita.4G004200,
Seita.4G004400, Seita.4G005200, Seita.4G005800, Seita.4G005900, Seita.4G007300, Seita.4G007400, Seita.4G007500, Seita.4G008300, Seita.4G008500, Seita.4G008800, Seita.4G009600, Seita.4G009700, Seita.4G009900, Seita.4G010500, Seita.4G010900, Seita.4G011800, Seita.4G012100, Seita.4G012200, Seita.4G012800, Seita.4G013000, Seita.4G014200, Seita.4G014600, Seita.4G014700, Seita.4G014900, Seita.4G015500,
Seita.4G016400, Seita.4G016600, Seita.4G017400, Seita.4G018500, Seita.4G018600, Seita.4G018900, Seita.4G020200, Seita.4G020400, Seita.4G021000, Seita.4G021700, Seita.4G021900, Seita.4G022100, Seita.4G022400, Seita.4G022800, Seita.4G022900, Seita.4G023000, Seita.4G023800, Seita.4G024200, Seita.4G024300, Seita.4G025300, Seita.4G025500, Seita.4G026000, Seita.4G026300, Seita.4G026600, Seita.4G026700,
Seita.4G026800, Seita.4G027200, Seita.4G027600, Seita.4G027700, Seita.4G027800, Seita.4G028300, Seita.4G028700, Seita.4G029100, Seita.4G029200, Seita.4G030000, Seita.4G030900, Seita.4G032200, Seita.4G033100, Seita.4G033200, Seita.4G033400, Seita.4G034500, Seita.4G034800, Seita.4G035800, Seita.4G037500, Seita.4G038000, Seita.4G038300, Seita.4G038800, Seita.4G039100, Seita.4G039600, Seita.4G039700,
Seita.4G039800, Seita.4G040000, Seita.4G040600, Seita.4G045000, Seita.4G045500, Seita.4G045600, Seita.4G046400, Seita.4G046500, Seita.4G046600, Seita.4G046700, Seita.4G046900, Seita.4G047000, Seita.4G047200, Seita.4G047400, Seita.4G047500, Seita.4G047700, Seita.4G048000, Seita.4G048200, Seita.4G048700, Seita.4G048800, Seita.4G048900, Seita.4G049400, Seita.4G049600, Seita.4G049900, Seita.4G051100,
Seita.4G051500, Seita.4G051700, Seita.4G052400, Seita.4G052600, Seita.4G053200, Seita.4G053600, Seita.4G053700, Seita.4G054300, Seita.4G054600, Seita.4G056100, Seita.4G056300, Seita.4G056500, Seita.4G058700, Seita.4G058900, Seita.4G059200, Seita.4G060400, Seita.4G062500, Seita.4G062700, Seita.4G063100, Seita.4G063700, Seita.4G064100, Seita.4G064900, Seita.4G065100, Seita.4G065200, Seita.4G065300,
Seita.4G067800, Seita.4G068100, Seita.4G068200, Seita.4G068500, Seita.4G068800, Seita.4G068900, Seita.4G069800, Seita.4G071500, Seita.4G071600, Seita.4G072700, Seita.4G073900, Seita.4G074000, Seita.4G074200, Seita.4G074500, Seita.4G075400, Seita.4G075600, Seita.4G076000, Seita.4G076300, Seita.4G076800, Seita.4G078800, Seita.4G079100, Seita.4G079700, Seita.4G081700, Seita.4G082500, Seita.4G082700,
Seita.4G082900, Seita.4G083000, Seita.4G085200, Seita.4G085900, Seita.4G088300, Seita.4G088400, Seita.4G089100, Seita.4G089400, Seita.4G089600, Seita.4G091700, Seita.4G092200, Seita.4G092600, Seita.4G092800, Seita.4G094500, Seita.4G094600, Seita.4G094800, Seita.4G095300, Seita.4G095500, Seita.4G095600, Seita.4G095800, Seita.4G096300, Seita.4G097600, Seita.4G099000, Seita.4G099700, Seita.4G099900,
Seita.4G103300, Seita.4G103500, Seita.4G103700, Seita.4G105600, Seita.4G106000, Seita.4G106100, Seita.4G106700, Seita.4G106800, Seita.4G107300, Seita.4G107400, Seita.4G107700, Seita.4G107800, Seita.4G110500, Seita.4G110700, Seita.4G110900, Seita.4G111600, Seita.4G112900, Seita.4G113100, Seita.4G114000, Seita.4G114300, Seita.4G114500, Seita.4G115100, Seita.4G116000, Seita.4G117800, Seita.4G118200,
Seita.4G119600, Seita.4G120100, Seita.4G120500, Seita.4G120800, Seita.4G121400, Seita.4G122400, Seita.4G123500, Seita.4G123700, Seita.4G124100, Seita.4G124800, Seita.4G126000, Seita.4G126400, Seita.4G128000, Seita.4G129600, Seita.4G130200, Seita.4G131600, Seita.4G131800, Seita.4G132700, Seita.4G132800, Seita.4G135300, Seita.4G135500, Seita.4G136200, Seita.4G138300, Seita.4G139300, Seita.4G139600,
Seita.4G141200, Seita.4G141400, Seita.4G143700, Seita.4G144800, Seita.4G144900, Seita.4G146000, Seita.4G147600, Seita.4G147700, Seita.4G148300, Seita.4G148400, Seita.4G149300, Seita.4G150600, Seita.4G151800, Seita.4G152300, Seita.4G154600, Seita.4G154900, Seita.4G155200, Seita.4G156400, Seita.4G157200, Seita.4G157300, Seita.4G157400, Seita.4G157500, Seita.4G158100, Seita.4G159300, Seita.4G162100,
Seita.4G162300, Seita.4G162600, Seita.4G163100, Seita.4G163400, Seita.4G163500, Seita.4G164000, Seita.4G164100, Seita.4G165900, Seita.4G166400, Seita.4G166500, Seita.4G167900, Seita.4G169300, Seita.4G170200, Seita.4G171200, Seita.4G171400, Seita.4G171600, Seita.4G172000, Seita.4G172600, Seita.4G172700, Seita.4G172800, Seita.4G173400, Seita.4G173800, Seita.4G175400, Seita.4G175800, Seita.4G177300,
Seita.4G177700, Seita.4G177900, Seita.4G178600, Seita.4G180200, Seita.4G180800, Seita.4G181200, Seita.4G181700, Seita.4G183500, Seita.4G184000, Seita.4G184100, Seita.4G184300, Seita.4G184500, Seita.4G187000, Seita.4G187100, Seita.4G187700, Seita.4G188600, Seita.4G188900, Seita.4G189400, Seita.4G190100, Seita.4G191000, Seita.4G191100, Seita.4G191400, Seita.4G191500, Seita.4G192600, Seita.4G193300,
Seita.4G196200, Seita.4G196300, Seita.4G197300, Seita.4G197700, Seita.4G197900, Seita.4G200100, Seita.4G200500, Seita.4G201800, Seita.4G204800, Seita.4G205000, Seita.4G205800, Seita.4G206200, Seita.4G206700, Seita.4G206800, Seita.4G207300, Seita.4G208700, Seita.4G209700, Seita.4G210600, Seita.4G211600, Seita.4G211800, Seita.4G212000, Seita.4G212600, Seita.4G214000, Seita.4G214900, Seita.4G215100,
Seita.4G215600, Seita.4G216100, Seita.4G216800, Seita.4G217400, Seita.4G217700, Seita.4G217800, Seita.4G218700, Seita.4G219000, Seita.4G219200, Seita.4G219700, Seita.4G219900, Seita.4G221900, Seita.4G222700, Seita.4G222900, Seita.4G223800, Seita.4G224900, Seita.4G226400, Seita.4G227100, Seita.4G227900, Seita.4G228800, Seita.4G229400, Seita.4G230500, Seita.4G231400, Seita.4G233800, Seita.4G234100,
Seita.4G235100, Seita.4G235200, Seita.4G235600, Seita.4G237200, Seita.4G237500, Seita.4G238000, Seita.4G238100, Seita.4G239900, Seita.4G241100, Seita.4G242600, Seita.4G242800, Seita.4G243000, Seita.4G243200, Seita.4G243300, Seita.4G244500, Seita.4G244600, Seita.4G245300, Seita.4G245700, Seita.4G245800, Seita.4G246300, Seita.4G248100, Seita.4G248600, Seita.4G248800, Seita.4G249000, Seita.4G249300,
Seita.4G249900, Seita.4G250900, Seita.4G251400, Seita.4G252600, Seita.4G252700, Seita.4G253500, Seita.4G254300, Seita.4G254700, Seita.4G255600, Seita.4G256200, Seita.4G256800, Seita.4G256900, Seita.4G257100, Seita.4G257300, Seita.4G257500, Seita.4G257900, Seita.4G258200, Seita.4G259400, Seita.4G259500, Seita.4G259800, Seita.4G260500, Seita.4G260600, Seita.4G261000, Seita.4G262000, Seita.4G263500,
Seita.4G263700, Seita.4G263800, Seita.4G264000, Seita.4G264200, Seita.4G264500, Seita.4G264900, Seita.4G265500, Seita.4G265600, Seita.4G266000, Seita.4G266100, Seita.4G266800, Seita.4G266900, Seita.4G267200, Seita.4G267800, Seita.4G268500, Seita.4G268700, Seita.4G269500, Seita.4G270000, Seita.4G270300, Seita.4G270900, Seita.4G271000, Seita.4G271100, Seita.4G271400, Seita.4G271600, Seita.4G272400,
Seita.4G272700, Seita.4G272900, Seita.4G273100, Seita.4G273300, Seita.4G273800, Seita.4G274600, Seita.4G274700, Seita.4G274900, Seita.4G275200, Seita.4G275300, Seita.4G276400, Seita.4G276800, Seita.4G278500, Seita.4G280200, Seita.4G283900, Seita.4G285100, Seita.4G285700, Seita.4G286400, Seita.4G286500, Seita.4G287100, Seita.4G287300, Seita.4G287700, Seita.4G287900, Seita.4G288300, Seita.4G289600,
Seita.4G289700, Seita.4G290000, Seita.4G290100, Seita.4G290800, Seita.4G291900, Seita.4G292000, Seita.4G292100, Seita.4G292500, Seita.5G000800, Seita.5G001100, Seita.5G001200, Seita.5G002200, Seita.5G002600, Seita.5G002800, Seita.5G003400, Seita.5G003600, Seita.5G003800, Seita.5G003900, Seita.5G005100, Seita.5G005300, Seita.5G005600, Seita.5G008100, Seita.5G008300, Seita.5G008400, Seita.5G008700,
Seita.5G008800, Seita.5G009100, Seita.5G009600, Seita.5G009700, Seita.5G010300, Seita.5G010800, Seita.5G011100, Seita.5G011300, Seita.5G011500, Seita.5G012300, Seita.5G012500, Seita.5G014200, Seita.5G016300, Seita.5G017300, Seita.5G017500, Seita.5G018100, Seita.5G019300, Seita.5G019900, Seita.5G020000, Seita.5G020400, Seita.5G020700, Seita.5G021900, Seita.5G024200, Seita.5G024700, Seita.5G024800,
Seita.5G025000, Seita.5G025500, Seita.5G025700, Seita.5G026000, Seita.5G026200, Seita.5G026500, Seita.5G026600, Seita.5G029200, Seita.5G029400, Seita.5G031800, Seita.5G033300, Seita.5G033600, Seita.5G034100, Seita.5G035400, Seita.5G036200, Seita.5G038000, Seita.5G038200, Seita.5G039000, Seita.5G039300, Seita.5G039800, Seita.5G040500, Seita.5G040600, Seita.5G042400, Seita.5G042500, Seita.5G043100,
Seita.5G044600, Seita.5G045400, Seita.5G046000, Seita.5G046100, Seita.5G046200, Seita.5G046500, Seita.5G046900, Seita.5G047200, Seita.5G047300, Seita.5G047900, Seita.5G048400, Seita.5G048800, Seita.5G050600, Seita.5G051100, Seita.5G052100, Seita.5G052200, Seita.5G052900, Seita.5G053700, Seita.5G053800, Seita.5G054200, Seita.5G054500, Seita.5G055800, Seita.5G057300, Seita.5G057800, Seita.5G059000,
Seita.5G060600, Seita.5G061700, Seita.5G063300, Seita.5G063400, Seita.5G064200, Seita.5G064400, Seita.5G064800, Seita.5G065100, Seita.5G065200, Seita.5G065900, Seita.5G066600, Seita.5G066800, Seita.5G067200, Seita.5G067300, Seita.5G067400, Seita.5G067600, Seita.5G067900, Seita.5G068500, Seita.5G068600, Seita.5G069200, Seita.5G070300, Seita.5G071500, Seita.5G071900, Seita.5G072300, Seita.5G072400,
Seita.5G074500, Seita.5G075800, Seita.5G077200, Seita.5G077500, Seita.5G079000, Seita.5G079500, Seita.5G079700, Seita.5G081700, Seita.5G081800, Seita.5G082000, Seita.5G082200, Seita.5G082300, Seita.5G082900, Seita.5G085400, Seita.5G085700, Seita.5G086300, Seita.5G086400, Seita.5G086700, Seita.5G087800, Seita.5G088000, Seita.5G090000, Seita.5G090700, Seita.5G091900, Seita.5G093800, Seita.5G093900,
Seita.5G094000, Seita.5G094500, Seita.5G096000, Seita.5G096500, Seita.5G096700, Seita.5G097100, Seita.5G097200, Seita.5G097600, Seita.5G099300, Seita.5G100000, Seita.5G100100, Seita.5G100700, Seita.5G100800, Seita.5G101900, Seita.5G102400, Seita.5G104000, Seita.5G104200, Seita.5G104600, Seita.5G104700, Seita.5G105900, Seita.5G107100, Seita.5G108600, Seita.5G108700, Seita.5G109100, Seita.5G109900,
Seita.5G110800, Seita.5G111000, Seita.5G111100, Seita.5G111200, Seita.5G111500, Seita.5G111700, Seita.5G113500, Seita.5G115000, Seita.5G115400, Seita.5G116100, Seita.5G116900, Seita.5G117100, Seita.5G117700, Seita.5G117800, Seita.5G119500, Seita.5G120100, Seita.5G122600, Seita.5G125000, Seita.5G126300, Seita.5G126600, Seita.5G127500, Seita.5G127800, Seita.5G128200, Seita.5G128800, Seita.5G128900,
Seita.5G129000, Seita.5G130600, Seita.5G132900, Seita.5G135200, Seita.5G136400, Seita.5G136600, Seita.5G136800, Seita.5G136900, Seita.5G137000, Seita.5G139300, Seita.5G139600, Seita.5G140200, Seita.5G140300, Seita.5G141600, Seita.5G141800, Seita.5G142000, Seita.5G142800, Seita.5G143600, Seita.5G146400, Seita.5G148500, Seita.5G148800, Seita.5G150100, Seita.5G150200, Seita.5G150400, Seita.5G151000,
Seita.5G151700, Seita.5G152100, Seita.5G154200, Seita.5G155400, Seita.5G155500, Seita.5G157100, Seita.5G158800, Seita.5G160300, Seita.5G162100, Seita.5G163700, Seita.5G164200, Seita.5G164900, Seita.5G165700, Seita.5G165900, Seita.5G167500, Seita.5G168900, Seita.5G170400, Seita.5G170800, Seita.5G171900, Seita.5G172200, Seita.5G172500, Seita.5G173200, Seita.5G173500, Seita.5G174900, Seita.5G175400,
Seita.5G176900, Seita.5G177000, Seita.5G177300, Seita.5G180900, Seita.5G181200, Seita.5G182300, Seita.5G182600, Seita.5G183100, Seita.5G184500, Seita.5G185300, Seita.5G185800, Seita.5G185900, Seita.5G186000, Seita.5G186300, Seita.5G187100, Seita.5G187400, Seita.5G188200, Seita.5G188900, Seita.5G189000, Seita.5G189100, Seita.5G190300, Seita.5G191700, Seita.5G193200, Seita.5G193500, Seita.5G193600,
Seita.5G194700, Seita.5G195200, Seita.5G196200, Seita.5G196400, Seita.5G197400, Seita.5G197800, Seita.5G198100, Seita.5G198300, Seita.5G198500, Seita.5G200500, Seita.5G200700, Seita.5G201200, Seita.5G202000, Seita.5G202100, Seita.5G202300, Seita.5G202700, Seita.5G202800, Seita.5G203300, Seita.5G203500, Seita.5G204100, Seita.5G205300, Seita.5G205600, Seita.5G205800, Seita.5G206500, Seita.5G206700,
Seita.5G207100, Seita.5G207300, Seita.5G207400, Seita.5G207600, Seita.5G208300, Seita.5G209400, Seita.5G209800, Seita.5G210900, Seita.5G211100, Seita.5G211200, Seita.5G212600, Seita.5G212700, Seita.5G213300, Seita.5G213400, Seita.5G213700, Seita.5G214500, Seita.5G214700, Seita.5G215300, Seita.5G216000, Seita.5G217000, Seita.5G217500, Seita.5G217700, Seita.5G218900, Seita.5G219300, Seita.5G220100,
Seita.5G221100, Seita.5G221300, Seita.5G221800, Seita.5G222000, Seita.5G224300, Seita.5G226100, Seita.5G227000, Seita.5G231700, Seita.5G232000, Seita.5G232200, Seita.5G235500, Seita.5G236100, Seita.5G236200, Seita.5G239800, Seita.5G240100, Seita.5G240200, Seita.5G240300, Seita.5G242800, Seita.5G243300, Seita.5G244200, Seita.5G244300, Seita.5G244700, Seita.5G245000, Seita.5G245100, Seita.5G246400,
Seita.5G246700, Seita.5G248100, Seita.5G248200, Seita.5G248900, Seita.5G249100, Seita.5G249400, Seita.5G249700, Seita.5G250200, Seita.5G251000, Seita.5G251200, Seita.5G251400, Seita.5G251600, Seita.5G252400, Seita.5G253100, Seita.5G253400, Seita.5G253700, Seita.5G254700, Seita.5G257900, Seita.5G259000, Seita.5G260100, Seita.5G261500, Seita.5G262800, Seita.5G263400, Seita.5G265000, Seita.5G265200,
Seita.5G265900, Seita.5G268300, Seita.5G268400, Seita.5G268600, Seita.5G269500, Seita.5G270200, Seita.5G272000, Seita.5G272100, Seita.5G272400, Seita.5G272700, Seita.5G273000, Seita.5G273100, Seita.5G274100, Seita.5G274600, Seita.5G275000, Seita.5G276000, Seita.5G276100, Seita.5G276800, Seita.5G277000, Seita.5G277400, Seita.5G278100, Seita.5G279500, Seita.5G279800, Seita.5G280300, Seita.5G281700,
Seita.5G282400, Seita.5G282500, Seita.5G282600, Seita.5G283200, Seita.5G283500, Seita.5G283800, Seita.5G284100, Seita.5G290500, Seita.5G290700, Seita.5G291300, Seita.5G292400, Seita.5G293000, Seita.5G294300, Seita.5G294500, Seita.5G295000, Seita.5G295900, Seita.5G296000, Seita.5G296200, Seita.5G298500, Seita.5G299400, Seita.5G300100, Seita.5G300200, Seita.5G301600, Seita.5G301900, Seita.5G302300,
Seita.5G302400, Seita.5G303400, Seita.5G304700, Seita.5G304900, Seita.5G306200, Seita.5G307600, Seita.5G307800, Seita.5G309700, Seita.5G310000, Seita.5G310700, Seita.5G310800, Seita.5G311800, Seita.5G315000, Seita.5G315800, Seita.5G315900, Seita.5G318300, Seita.5G324600, Seita.5G324900, Seita.5G325200, Seita.5G325500, Seita.5G328100, Seita.5G328500, Seita.5G329300, Seita.5G329400, Seita.5G330900,
Seita.5G331300, Seita.5G331900, Seita.5G333400, Seita.5G334300, Seita.5G334600, Seita.5G334700, Seita.5G334900, Seita.5G335000, Seita.5G337000, Seita.5G338300, Seita.5G338900, Seita.5G339800, Seita.5G341700, Seita.5G343300, Seita.5G343400, Seita.5G343500, Seita.5G343700, Seita.5G344000, Seita.5G344300, Seita.5G344500, Seita.5G345900, Seita.5G348900, Seita.5G349500, Seita.5G349700, Seita.5G350700,
Seita.5G351200, Seita.5G351300, Seita.5G352900, Seita.5G353300, Seita.5G354300, Seita.5G354900, Seita.5G360500, Seita.5G360600, Seita.5G361400, Seita.5G361600, Seita.5G362200, Seita.5G362400, Seita.5G364500, Seita.5G365100, Seita.5G365200, Seita.5G366300, Seita.5G367400, Seita.5G367700, Seita.5G367800, Seita.5G368300, Seita.5G368400, Seita.5G369300, Seita.5G369700, Seita.5G370500, Seita.5G373200,
Seita.5G373800, Seita.5G375600, Seita.5G376400, Seita.5G379000, Seita.5G379100, Seita.5G379300, Seita.5G379600, Seita.5G382100, Seita.5G383700, Seita.5G384400, Seita.5G384500, Seita.5G385700, Seita.5G386500, Seita.5G387800, Seita.5G390000, Seita.5G390500, Seita.5G392000, Seita.5G392100, Seita.5G392500, Seita.5G395500, Seita.5G395600, Seita.5G396600, Seita.5G396800, Seita.5G397200, Seita.5G400000,
Seita.5G400400, Seita.5G401700, Seita.5G403100, Seita.5G403700, Seita.5G405500, Seita.5G406000, Seita.5G407500, Seita.5G408200, Seita.5G411300, Seita.5G412200, Seita.5G412300, Seita.5G412600, Seita.5G413200, Seita.5G413300, Seita.5G413600, Seita.5G414400, Seita.5G415900, Seita.5G418500, Seita.5G418800, Seita.5G419500, Seita.5G420500, Seita.5G421600, Seita.5G422000, Seita.5G422300, Seita.5G424300,
Seita.5G425200, Seita.5G425300, Seita.5G425600, Seita.5G426700, Seita.5G427500, Seita.5G430000, Seita.5G430800, Seita.5G431000, Seita.5G431200, Seita.5G431400, Seita.5G432000, Seita.5G433100, Seita.5G434900, Seita.5G435000, Seita.5G435900, Seita.5G436000, Seita.5G436900, Seita.5G437700, Seita.5G438000, Seita.5G438800, Seita.5G439300, Seita.5G439800, Seita.5G439900, Seita.5G441900, Seita.5G443600,
Seita.5G443800, Seita.5G444600, Seita.5G444700, Seita.5G445100, Seita.5G446200, Seita.5G447800, Seita.5G449100, Seita.5G449800, Seita.5G451300, Seita.5G451500, Seita.5G452600, Seita.5G453000, Seita.5G454100, Seita.5G454300, Seita.5G455200, Seita.5G456700, Seita.5G457600, Seita.5G458300, Seita.5G458400, Seita.5G460900, Seita.5G461700, Seita.5G461900, Seita.5G462400, Seita.5G462900, Seita.5G463300,
Seita.5G463400, Seita.5G464600, Seita.5G465200, Seita.5G466800, Seita.5G467900, Seita.5G468000, Seita.5G469000, Seita.5G469700, Seita.5G470000, Seita.6G001200, Seita.6G001700, Seita.6G002600, Seita.6G003500, Seita.6G004800, Seita.6G005000, Seita.6G005300, Seita.6G005800, Seita.6G006200, Seita.6G006500, Seita.6G006700, Seita.6G006800, Seita.6G007300, Seita.6G007400, Seita.6G008500, Seita.6G008900,
Seita.6G009700, Seita.6G009800, Seita.6G009900, Seita.6G010000, Seita.6G010200, Seita.6G010500, Seita.6G010700, Seita.6G011000, Seita.6G011200, Seita.6G011900, Seita.6G012100, Seita.6G012200, Seita.6G012300, Seita.6G014000, Seita.6G014400, Seita.6G015700, Seita.6G015900, Seita.6G016100, Seita.6G016200, Seita.6G016300, Seita.6G016800, Seita.6G017300, Seita.6G017400, Seita.6G018600, Seita.6G018900,
Seita.6G019500, Seita.6G019600, Seita.6G019800, Seita.6G019900, Seita.6G020200, Seita.6G020300, Seita.6G020400, Seita.6G020500, Seita.6G020600, Seita.6G020800, Seita.6G021900, Seita.6G022400, Seita.6G022600, Seita.6G022700, Seita.6G023200, Seita.6G024000, Seita.6G024200, Seita.6G024500, Seita.6G025000, Seita.6G025800, Seita.6G026000, Seita.6G026300, Seita.6G026500, Seita.6G027200, Seita.6G027500,
Seita.6G027800, Seita.6G027900, Seita.6G028900, Seita.6G029100, Seita.6G029500, Seita.6G029800, Seita.6G030000, Seita.6G030200, Seita.6G030800, Seita.6G031400, Seita.6G032300, Seita.6G032600, Seita.6G032900, Seita.6G033600, Seita.6G033700, Seita.6G034000, Seita.6G034200, Seita.6G034300, Seita.6G035500, Seita.6G036900, Seita.6G039500, Seita.6G039600, Seita.6G040300, Seita.6G041900, Seita.6G042600,
Seita.6G043300, Seita.6G044600, Seita.6G044700, Seita.6G045100, Seita.6G045300, Seita.6G045500, Seita.6G045600, Seita.6G046000, Seita.6G046700, Seita.6G047200, Seita.6G048500, Seita.6G049300, Seita.6G049900, Seita.6G050500, Seita.6G051900, Seita.6G054600, Seita.6G055000, Seita.6G057500, Seita.6G057700, Seita.6G057800, Seita.6G059700, Seita.6G060600, Seita.6G060800, Seita.6G064200, Seita.6G065900,
Seita.6G066000, Seita.6G066400, Seita.6G066600, Seita.6G066700, Seita.6G066900, Seita.6G067100, Seita.6G069600, Seita.6G070200, Seita.6G070900, Seita.6G072500, Seita.6G072900, Seita.6G073200, Seita.6G073600, Seita.6G073700, Seita.6G074000, Seita.6G074400, Seita.6G075500, Seita.6G076100, Seita.6G076400, Seita.6G076900, Seita.6G077200, Seita.6G077700, Seita.6G079300, Seita.6G081200, Seita.6G081300,
Seita.6G081500, Seita.6G081600, Seita.6G081800, Seita.6G082200, Seita.6G082300, Seita.6G082600, Seita.6G083200, Seita.6G083400, Seita.6G083500, Seita.6G084400, Seita.6G084500, Seita.6G085900, Seita.6G086300, Seita.6G088100, Seita.6G089000, Seita.6G090400, Seita.6G090500, Seita.6G090800, Seita.6G091100, Seita.6G091400, Seita.6G093700, Seita.6G094400, Seita.6G094700, Seita.6G097700, Seita.6G098500,
Seita.6G098700, Seita.6G099300, Seita.6G099600, Seita.6G100400, Seita.6G101100, Seita.6G101700, Seita.6G102000, Seita.6G102200, Seita.6G103000, Seita.6G105800, Seita.6G106800, Seita.6G106900, Seita.6G107300, Seita.6G107900, Seita.6G109000, Seita.6G109200, Seita.6G109300, Seita.6G110100, Seita.6G110600, Seita.6G111100, Seita.6G111900, Seita.6G112000, Seita.6G112100, Seita.6G112700, Seita.6G114600,
Seita.6G114700, Seita.6G116300, Seita.6G116600, Seita.6G118100, Seita.6G119400, Seita.6G119600, Seita.6G119800, Seita.6G122700, Seita.6G122800, Seita.6G123000, Seita.6G123300, Seita.6G123800, Seita.6G123900, Seita.6G126000, Seita.6G126600, Seita.6G127700, Seita.6G128100, Seita.6G129800, Seita.6G129900, Seita.6G130000, Seita.6G131100, Seita.6G131700, Seita.6G132100, Seita.6G132500, Seita.6G132800,
Seita.6G133200, Seita.6G133400, Seita.6G134000, Seita.6G134600, Seita.6G135200, Seita.6G135700, Seita.6G135800, Seita.6G136500, Seita.6G137300, Seita.6G137400, Seita.6G137500, Seita.6G137800, Seita.6G138000, Seita.6G138900, Seita.6G140100, Seita.6G142500, Seita.6G142600, Seita.6G143100, Seita.6G144500, Seita.6G146200, Seita.6G146300, Seita.6G147000, Seita.6G147100, Seita.6G147300, Seita.6G147500,
Seita.6G147600, Seita.6G147800, Seita.6G148200, Seita.6G148600, Seita.6G148900, Seita.6G149100, Seita.6G150000, Seita.6G151900, Seita.6G152400, Seita.6G152900, Seita.6G154000, Seita.6G154400, Seita.6G154500, Seita.6G155000, Seita.6G155700, Seita.6G156000, Seita.6G156300, Seita.6G156400, Seita.6G157500, Seita.6G157600, Seita.6G158900, Seita.6G159800, Seita.6G160700, Seita.6G161100, Seita.6G161400,
Seita.6G161500, Seita.6G164500, Seita.6G164700, Seita.6G165000, Seita.6G165400, Seita.6G165800, Seita.6G169100, Seita.6G171400, Seita.6G171800, Seita.6G173900, Seita.6G174200, Seita.6G174900, Seita.6G175000, Seita.6G178300, Seita.6G179100, Seita.6G179300, Seita.6G180100, Seita.6G180300, Seita.6G181000, Seita.6G181100, Seita.6G181200, Seita.6G183000, Seita.6G183600, Seita.6G184000, Seita.6G184500,
Seita.6G184600, Seita.6G185000, Seita.6G185100, Seita.6G185400, Seita.6G185600, Seita.6G186500, Seita.6G186700, Seita.6G187600, Seita.6G188700, Seita.6G189000, Seita.6G190200, Seita.6G190400, Seita.6G190700, Seita.6G194900, Seita.6G195200, Seita.6G195400, Seita.6G195700, Seita.6G195800, Seita.6G196100, Seita.6G196600, Seita.6G197600, Seita.6G198300, Seita.6G198700, Seita.6G198900, Seita.6G199500,
Seita.6G200400, Seita.6G201000, Seita.6G201400, Seita.6G201600, Seita.6G204600, Seita.6G205100, Seita.6G205200, Seita.6G205800, Seita.6G206300, Seita.6G206700, Seita.6G207000, Seita.6G207200, Seita.6G207300, Seita.6G207600, Seita.6G209100, Seita.6G209800, Seita.6G209900, Seita.6G210200, Seita.6G210900, Seita.6G211300, Seita.6G211400, Seita.6G212500, Seita.6G213200, Seita.6G213800, Seita.6G217600,
Seita.6G217900, Seita.6G218400, Seita.6G218700, Seita.6G218900, Seita.6G219000, Seita.6G220100, Seita.6G220900, Seita.6G221400, Seita.6G221700, Seita.6G222300, Seita.6G222400, Seita.6G222600, Seita.6G222700, Seita.6G223300, Seita.6G225500, Seita.6G225900, Seita.6G226000, Seita.6G226100, Seita.6G227000, Seita.6G228100, Seita.6G228300, Seita.6G229700, Seita.6G229800, Seita.6G229900, Seita.6G230200,
Seita.6G230500, Seita.6G230900, Seita.6G231100, Seita.6G232100, Seita.6G232400, Seita.6G232600, Seita.6G232800, Seita.6G234000, Seita.6G235100, Seita.6G235200, Seita.6G235700, Seita.6G236400, Seita.6G236600, Seita.6G236700, Seita.6G237000, Seita.6G237100, Seita.6G238900, Seita.6G239100, Seita.6G239800, Seita.6G239900, Seita.6G240500, Seita.6G242300, Seita.6G242900, Seita.6G243600, Seita.6G245600,
Seita.6G246500, Seita.6G246800, Seita.6G247300, Seita.6G248300, Seita.6G248700, Seita.6G249000, Seita.6G249200, Seita.6G250200, Seita.6G250300, Seita.6G250400, Seita.6G250900, Seita.6G251700, Seita.6G251800, Seita.6G251900, Seita.6G252000, Seita.6G252600, Seita.6G252900, Seita.6G253000, Seita.6G253800, Seita.6G254300, Seita.6G254400, Seita.6G254800, Seita.6G254900, Seita.6G255000, Seita.6G255600,
Seita.6G255800, Seita.6G256000, Seita.7G001300, Seita.7G002200, Seita.7G003200, Seita.7G003400, Seita.7G003700, Seita.7G004100, Seita.7G004500, Seita.7G004700, Seita.7G004800, Seita.7G005200, Seita.7G006200, Seita.7G006700, Seita.7G007600, Seita.7G008000, Seita.7G008200, Seita.7G008300, Seita.7G008500, Seita.7G008700, Seita.7G010500, Seita.7G010800, Seita.7G011700, Seita.7G012400, Seita.7G013900
